EMBL GEMs Streptomyces catenulae NRRL B 2342: Fatty acid activation
Organism: Streptomyces catenulae NRRL B 2342
3 reactions and 5 genes.
The model file names no subsystems; reactions are grouped by the subsystem or pathway that their identifiers have in BiGG, VMH, KEGG or MetaCyc, so a group may be only a fragment of its pathway.

1. Fatty acid  CoA ligase  hexadecanoate (FACOAL160), EC 6.2.1.3
   ATP + CoA + Hexadecanoate (n-C16:0) → AMP + Palmitoyl-CoA (n-C16:0CoA) + Diphosphate  (cytosol)
   Genes: WP_030283816.1 or WP_030284122.1 or WP_037677487.1 or WP_037679929.1 or WP_051739234.1

2. Fatty acid  CoA ligase  hexadecenoate (FACOAL161)
   ATP + CoA + Hexadecenoate (n-C16:1) → AMP + Hexadecenoyl-CoA (n-C16:1CoA) + Diphosphate  (cytosol)
   Genes: WP_030284122.1 or WP_037679929.1 or WP_051739234.1

3. Fatty acid  CoA ligase  octadecenoate (FACOAL181)
   ATP + CoA + Octadecenoate (n-C18:1) → AMP + Octadecenoyl-CoA (n-C18:1CoA) + Diphosphate  (cytosol)
   Genes: WP_030284122.1 or WP_037679929.1 or WP_051739234.1

Genes: WP_030283816.1, WP_030284122.1, WP_037677487.1, WP_037679929.1, WP_051739234.1